UMP biosynthesis via de novo pathway in Kytococcus sedentarius DSM 20547

Class: Pyrimidine metabolism. Proteins placed by automatic annotation (unreviewed entries).

Sub-pathway: (S)-dihydroorotate from bicarbonate
Step 1 of 3: carbamoyl-phosphate synthase (glutamine-hydrolyzing) (EC 6.3.5.5); glutaminase (EC 3.5.1.2). Genes: carA (Ksed_12680, C7NHE3)
  hydrogencarbonate + L-glutamine + 2 ATP + H2O = carbamoyl phosphate + L-glutamate + 2 ADP + phosphate + 2 H(+) [RHEA:18633]
  L-glutamine + H2O = L-glutamate + NH4(+) [RHEA:15889]
Step 1 of 3: carbamoyl-phosphate synthase (glutamine-hydrolyzing) (EC 6.3.5.5); carbamoyl-phosphate synthase (ammonia) (EC 6.3.4.16). Genes: carB (Ksed_12690, C7NHE4)
  hydrogencarbonate + L-glutamine + 2 ATP + H2O = carbamoyl phosphate + L-glutamate + 2 ADP + phosphate + 2 H(+) [RHEA:18633]
  hydrogencarbonate + NH4(+) + 2 ATP = carbamoyl phosphate + 2 ADP + phosphate + 2 H(+) [RHEA:18029]
Step 2 of 3: aspartate carbamoyltransferase (EC 2.1.3.2). Genes: pyrB (Ksed_12660, C7NHE1)
  carbamoyl phosphate + L-aspartate = N-carbamoyl-L-aspartate + phosphate + H(+) [RHEA:20013]
Step 3 of 3: dihydroorotase (EC 3.5.2.3). Genes: pyrC (Ksed_12670, C7NHE2)
  (S)-dihydroorotate + H2O = N-carbamoyl-L-aspartate + H(+) [RHEA:24296]

Sub-pathway: orotate from (S)-dihydroorotate (quinone route)
Step 1 of 1: dihydroorotate dehydrogenase (quinone) (EC 1.3.5.2). Genes: Ksed_07890 (C7NF21)
  (S)-dihydroorotate + a quinone = orotate + a quinol [RHEA:30187]

Sub-pathway: UMP from orotate
Step 1 of 2: orotate phosphoribosyltransferase (EC 2.4.2.10). Genes: pyrE (Ksed_05620, C7NL87)
  orotidine 5'-phosphate + diphosphate = orotate + 5-phospho-alpha-D-ribose 1-diphosphate [RHEA:10380]
Step 2 of 2: orotidine-5'-phosphate decarboxylase (EC 4.1.1.23). Genes: Ksed_12700 (C7NHE5)
  orotidine 5'-phosphate + H(+) = UMP + CO2 [RHEA:11596]
